Pseudomonas_syringae_pv._aesculi_str._2250_SEED_model (yw595/SEED): Sulfur metabolism
Organism: Pseudomonas amygdali pv. aesculi str. 2250
4 reactions and 5 genes.
The model file names no subsystems; reactions are grouped by the subsystem or pathway that their identifiers have in BiGG, VMH, KEGG or MetaCyc, so a group may be only a fragment of its pathway.

1. adenosine 3',5'-bisphosphate,sulfite:oxidized-thioredoxin oxidoreductase, EC 1.8.4.8
   3-phosphoadenylylsulfate + trdrd → Adenosine 3-5-bisphosphate + Sulfite + trdox  (cytosol)
   Genes: peg.4045

2. thiosulfate:cyanide sulfurtranserase, EC 2.8.1.1
   HCN + H2S2O3 ⇌ Sulfite + Thiocyanate  (cytosol)
   Genes: peg.2895

3. hydrogen-sulfide:NADP+ oxidoreductase, EC 1.8.2.2
   3 NADPH + 4 H+ + Sulfite → 3 H2O + 3 NADP + H2S  (cytosol)
   Genes: peg.2612

4. FMNH2-dependent monooxygenase (methanesulfonate), EC 1.14.14.34
   O2 + FMNH2 + methanesulfonate → H2O + FMN + Formaldehyde + Sulfite  (cytosol)
   Genes: (peg.5010) or (peg.4169)

Genes: peg.4045, peg.2895, peg.5010, peg.4169, peg.2612